Pyridoxal 5'-phosphate salvage in Pteropus alecto

Class: Cofactor metabolism. Proteins placed by automatic annotation (unreviewed entries).

Sub-pathway: pyridoxal 5'-phosphate from pyridoxal
Step 1 of 1: pyridoxal kinase (EC 2.7.1.35). Genes: PAL_GLEAN10008335 (L5K9V7)
  pyridoxal + ATP = pyridoxal 5'-phosphate + ADP + H(+) [RHEA:10224]
  pyridoxine + ATP = pyridoxine 5'-phosphate + ADP + H(+) [RHEA:25108]
  pyridoxamine + ATP = pyridoxamine 5'-phosphate + ADP + H(+) [RHEA:25104]

Sub-pathway: pyridoxal 5'-phosphate from pyridoxine 5'-phosphate
Step 1 of 1: pyridoxal 5'-phosphate synthase (EC 1.4.3.5). Genes: PAL_GLEAN10019665 (L5JRP9)
  pyridoxine 5'-phosphate + O2 = pyridoxal 5'-phosphate + H2O2 [RHEA:15149]
  pyridoxamine 5'-phosphate + O2 + H2O = pyridoxal 5'-phosphate + H2O2 + NH4(+) [RHEA:15817]
